Organism: Pseudoselenomonas ruminis. Proteins placed by automatic annotation (unreviewed entries).

Member: 3-deoxy-8-phosphooctulonate synthase (EC 2.5.1.55). Genes: kdsA (FZ040_04575, A0A5D6W871)
  D-arabinose 5-phosphate + phosphoenolpyruvate + H2O = 3-deoxy-alpha-D-manno-2-octulosonate-8-phosphate + phosphate [RHEA:14053]

Pathway: lipopolysaccharide biosynthesis (bacterial outer membrane biogenesis) in Pseudoselenomonas ruminis.
